Tricin biosynthesis

Organism: Theobroma cacao
Source: Plant Reactome R-TCA-9609573; GO: flavonoid biosynthetic process (GO:0009813)

Inferred computationally, by protein orthology, from the curated rice pathway; names of forms and residue numbers follow that pathway's proteins.

Part of: Secondary metabolism

Steps (the source gives no order; links and order are inferred where one step's product is used by another):

Reaction 1: Desaturation of Naringenin
Reaction: naringenin + 2OG + O2 => apigenin + SUCCA + H2O + CO2
Takes place in: cytosol
Enzyme or catalyst: Homologues of CYP93G1, flavone synthase activity (EC 1.14.20.5)
Where:
  naringenin = (S)-naringenin
  2OG = 2-oxoglutarate(2-)
  SUCCA = succinate(2-)
  Homologues of CYP93G1 = any of TCM_036450, TCM_036577, TCM_036453
Leads to: step 2

Reaction 2: Conversion of apigenein to luteolin
Reaction: NADPH + apigenin + O2 => H2O + luteolin + NADP+
Takes place in: cytosol

Reaction 3: Conversion of chrysoeriol to selgin
Reaction: Chrysoeriol + O2 + NADPH => H2O + Selgin + NADP+
Takes place in: cytosol
Enzyme or catalyst: TCM_014241 [endoplasmic reticulum membrane], flavonoid 3'-monooxygenase activity (EC 1.14.14.82)
Where:
  Chrysoeriol = 4',5,7-trihydroxy-3'-methoxyflavone
  Selgin = 3'-O-methyltricetin

Genes (4): TCM_014241, TCM_036450, TCM_036453, TCM_036577